# Protein modification > glycosylation > N-linked glycosylation > DPMS dolichol-phosphate-mannose synthase complex

Organism: Oryza sativa ssp. japonica
Source: MapMan bin assignment (PLAZA 5.0)

Protein modification > glycosylation > N-linked glycosylation > DPMS dolichol-phosphate-mannose synthase complex > catalytic component DPMS1 (1):
LOC4334626

Protein modification > glycosylation > N-linked glycosylation > DPMS dolichol-phosphate-mannose synthase complex > membrane-anchor component DPMS2 (2):
LOC107276486, LOC9269261

Protein modification > glycosylation > N-linked glycosylation > DPMS dolichol-phosphate-mannose synthase complex > membrane-anchor component DPMS3 (1):
- LOC9272161 (dolichol-phosphate mannose synthase subunit 3)

Identifier: 18.1.1.2
Parent bin: Protein modification > glycosylation > N-linked glycosylation
Child terms with annotated genes: Protein modification > glycosylation > N-linked glycosylation > DPMS dolichol-phosphate-mannose synthase complex > catalytic component DPMS1 (1); Protein modification > glycosylation > N-linked glycosylation > DPMS dolichol-phosphate-mannose synthase complex > membrane-anchor component DPMS2 (2); Protein modification > glycosylation > N-linked glycosylation > DPMS dolichol-phosphate-mannose synthase complex > membrane-anchor component DPMS3 (1)
